MapMan bin: Protein modification > O-linked glycosylation > serine/threonine O-linked glycosylation > SEC N-acetylglucosamine transferase
Species: Arabidopsis thaliana
Database: MapMan bin assignment (Mercator4 X4, Ensembl Plants 39)
Identifier: 18.2.2.2
Parent bin: Protein modification > O-linked glycosylation > serine/threonine O-linked glycosylation

Genes assigned to this bin (1):
- SEC (Tetratricopeptide repeat (TPR)-like superfamily protein)
